SAR202 cluster bacterium JH1073

Carbohydrate-active enzymes of this genome, by CAZy family (locus or protein name [GenBank protein]).
Taxonomy ID: 3038980
Lineage: cellular organisms; Bacteria; Bacillati; Chloroflexota; Dehalococcoidia; SAR202 cluster
Glycoside Hydrolases (GH) in 8 proteins; GlycosylTransferases (GT) in 23 proteins; Carbohydrate Esterases (CE) in 1 proteins

GH4
  GKO48_08145 (MelA) [WFG39589.1]
GH15
  GKO48_00335 [WFG38122.1]
GH32
  GKO48_04605 [WFG38924.1]
GH51
  GKO48_04795 [WFG38957.1]
GH63
  GKO48_12130 [WFG40326.1]
GH105
  GKO48_11230 [WFG40167.1]
GH172
  GKO48_11245 [WFG40801.1]
GHnc
  GKO48_08595 [WFG39675.1]
GT2
  GKO48_01285 [WFG38295.1]
  GKO48_04225 [WFG38850.1]
  GKO48_04285 [WFG38862.1]
  GKO48_12000 [WFG40301.1]
  GKO48_04350 [WFG38875.1]
  GKO48_01295 [WFG38297.1]
  GKO48_13490 [WFG40571.1]
  GKO48_00710 [WFG38187.1]
GT4
  GKO48_04245 [WFG38854.1]
  GKO48_04095 [WFG38824.1]
  GKO48_10810 [WFG40089.1]
  GKO48_04240 [WFG38853.1]
  GKO48_04340 [WFG38873.1]
  GKO48_11525 [WFG40217.1]
  GKO48_04075 [WFG38820.1]
  GKO48_04120 [WFG38829.1]
  GKO48_04220 [WFG38849.1]
  GKO48_04080 [WFG38821.1]
  GKO48_10975 [WFG40119.1]
  GKO48_04065 [WFG38818.1]
GT20
  GKO48_06890 [WFG39356.1]
  GKO48_00325 [WFG38120.1]
GT117
  GKO48_02965 [WFG38606.1]
CE14
  GKO48_00805 [WFG38206.1]